Isopentenyl diphosphate biosynthesis via DXP pathway in Cytobacillus dafuensis

Class: Isoprenoid biosynthesis. Proteins placed by automatic annotation (unreviewed entries).

Sub-pathway: isopentenyl diphosphate from 1-deoxy-D-xylulose 5-phosphate
Step 1 of 6: 1-deoxy-D-xylulose-5-phosphate reductoisomerase (EC 1.1.1.267). Genes: dxr (FSZ17_10060, A0A5B8Z808)
  2-C-methyl-D-erythritol 4-phosphate + NADP(+) = 1-deoxy-D-xylulose 5-phosphate + NADPH + H(+) [RHEA:13717]
Step 2 of 6: 2-C-methyl-D-erythritol 4-phosphate cytidylyltransferase (EC 2.7.7.60). Genes: ispD (FSZ17_00570, A0A5B8YZ02)
  2-C-methyl-D-erythritol 4-phosphate + CTP + H(+) = 4-CDP-2-C-methyl-D-erythritol + diphosphate [RHEA:13429]
Step 3 of 6: 4-(cytidine 5'-diphospho)-2-C-methyl-D-erythritol kinase (EC 2.7.1.148). Genes: ispE (FSZ17_00270, A0A5B8ZEL7)
  4-CDP-2-C-methyl-D-erythritol + ATP = 4-CDP-2-C-methyl-D-erythritol 2-phosphate + ADP + H(+) [RHEA:18437]
Step 4 of 6: 2-C-methyl-D-erythritol 2,4-cyclodiphosphate synthase (EC 4.6.1.12). Genes: ispF (FSZ17_00575, A0A5B8YZG3)
  4-CDP-2-C-methyl-D-erythritol 2-phosphate = 2-C-methyl-D-erythritol 2,4-cyclic diphosphate + CMP [RHEA:23864]
Step 5 of 6: (E)-4-hydroxy-3-methylbut-2-enyl-diphosphate synthase (flavodoxin) (EC 1.17.7.3). Genes: ispG (FSZ17_16130, A0A5B8Z6K8)
  (2E)-4-hydroxy-3-methylbut-2-enyl diphosphate + oxidized [flavodoxin] + H2O + 2 H(+) = 2-C-methyl-D-erythritol 2,4-cyclic diphosphate + reduced [flavodoxin] [RHEA:43604]
Step 6 of 6: 4-hydroxy-3-methylbut-2-enyl diphosphate reductase (EC 1.17.7.4). Genes: ispH (FSZ17_16180, A0A5B8Z8Q3)
  dimethylallyl diphosphate + 2 oxidized [2Fe-2S]-[ferredoxin] + H2O = (2E)-4-hydroxy-3-methylbut-2-enyl diphosphate + 2 reduced [2Fe-2S]-[ferredoxin] + 2 H(+) [RHEA:24825]
  isopentenyl diphosphate + 2 oxidized [2Fe-2S]-[ferredoxin] + H2O = (2E)-4-hydroxy-3-methylbut-2-enyl diphosphate + 2 reduced [2Fe-2S]-[ferredoxin] + 2 H(+) [RHEA:24488]
